Citric acid cycle in Lactobacillus dextrinicus DSM 20335
Subsystem of AGORA2 Lactobacillus dextrinicus DSM 20335, a genome-scale metabolic model of Lactobacillus dextrinicus DSM 20335, version 2.01. It holds 6 reactions and 3 genes.
Reactions are grouped by the subsystem they have in other AGORA2 strains.

1. malic enzyme (NAD), EC 1.1.1.38
   L-malate + NAD+ → CO2 + NADH + Pyruvate  (cytoplasm)
   Genes: FC84_RS05180

2. fumarate reductase, EC 1.3.99.1
   Fumarate + Menaquinol 8 → Menaquinone 8 + Succinate  (cytoplasm)
   Genes: unknown genes and (FC84_RS06485 or FC84_RS06475)

3. succinate dehydrogenase, EC 1.3.5.2
   FAD + Succinate ⇌ FADH2 + Fumarate  (cytoplasm)
   Genes: FC84_RS06485 or FC84_RS06475

4. fumarate reductase, EC 1.3.99.1
   2-Demethylmenaquinol 8 + Fumarate → 2-Demethylmenaquinone 8 + Succinate  (cytoplasm)
   Genes: unknown genes and (FC84_RS06485 or FC84_RS06475) and unknown genes

5. succinate dehydrogenase (irreversible), EC 1.3.5.2
   Ubiquinone-8 + Succinate → Fumarate + Ubiquinol-8  (cytoplasm)
   Genes: unknown genes and (FC84_RS06485 or FC84_RS06475)

6. fumarate reductase, EC 1.3.99.1
   Fumarate + Ubiquinol-8 → Ubiquinone-8 + Succinate  (cytoplasm)